Organism: [Clostridium] polysaccharolyticum. Proteins placed by automatic annotation (unreviewed entries).

Sub-pathway: prephenate from chorismate
Step 1 of 1: chorismate mutase (EC 5.4.99.5); prephenate dehydratase (EC 4.2.1.51). Genes: SAMN04487772_12627 (A0A1I0EXV6)
  chorismate = prephenate [RHEA:13897]
  prephenate + H(+) = 3-phenylpyruvate + CO2 + H2O [RHEA:21648]

Pathway: prephenate biosynthesis (metabolic intermediate biosynthesis) in [Clostridium] polysaccharolyticum.
